Organism: Halogeometricum borinquense DSM 11551, genome GCF_000172995.2 (Euryarchaeota); 10 of 11 orthologous groups of one pathway present.

- Cdd, Cytidine deaminase (COG0295; EC 3.5.4.5): HBOR_RS07935 (WP_006054448.1, 137 aa)
- SsnA, Cytosine deaminase (COG0402; EC 3.5.4.1): HBOR_RS00060 (WP_006054986.1, 433 aa), HBOR_RS05255 (WP_006053902.1, 435 aa), HBOR_RS05385 (WP_006053930.1, 337 aa), HBOR_RS14645 (WP_006056061.1, 488 aa), HBOR_RS17550 (WP_006053402.1, 338 aa)
- Upp, Uracil phosphoribosyltransferase (COG0035; EC 2.4.2.9): HBOR_RS01305 (WP_006055662.1, 226 aa)
- Udk, Uridine kinase (COG0572; EC 2.7.1.48): HBOR_RS06125 (WP_006054081.1, 217 aa)
- DeoA, Thymidine phosphorylase (COG0213; EC 2.4.2.4): HBOR_RS10425 (WP_006056821.1, 492 aa)
- NrdB, Ribonucleotide reductase beta subunit (COG0208; EC 1.17.4.1): HBOR_RS05085 (WP_006053870.1, 282 aa), HBOR_RS16010 (WP_006054776.1, 317 aa), HBOR_RS16690 (WP_006054632.1, 330 aa)
- NrdA, Ribonucleotide reductase alpha subunit (COG0209; EC 1.17.4.1): HBOR_RS05185 (WP_006053889.1, 1044 aa), HBOR_RS16695 (WP_006054631.1, 845 aa)
- Tdk, Thymidine kinase (COG1435; EC 2.7.1.21): HBOR_RS06780 (WP_006054216.1, 195 aa)
- Udp, Uridine phosphorylase (COG2820; EC 2.4.2.3): HBOR_RS04640 (WP_006053782.1, 242 aa), HBOR_RS07940 (WP_006054449.1, 272 aa)
- URH1, Pyrimidine-specific ribonucleoside hydrolase (COG1957; EC 3.2.2.8): HBOR_RS16615 (WP_006054649.1, 317 aa)
Not found in this genome: PyrR (COG2065)

Pathway or system: Pyrimidine salvage.
